Regulon: Bradi1g03020 targets
Species: Brachypodium distachyon
Database: PlantRegMap
Method: promoter scan with the factor's binding motif, no further support

Genes with the motif in their promoter (686):
Bradi2g32250, Bradi2g62350, Bradi2g43070, Bradi1g56841, Bradi3g04223, Bradi4g07560, Bradi4g10663, Bradi4g12025, Bradi1g05276, Bradi3g52780, Bradi3g24650, Bradi4g40110, Bradi5g20020, Bradi1g21115, Bradi1g47155, Bradi1g21880, Bradi1g52330, Bradi5g19450, Bradi1g75660, Bradi3g01170, Bradi1g13700, Bradi4g05455, Bradi3g01920, Bradi3g11846, Bradi5g17126,
Bradi3g42500, Bradi4g25153, Bradi2g54817, Bradi2g06381, Bradi3g43552, Bradi5g14630, Bradi1g62850, Bradi4g33100, Bradi2g45541, Bradi5g00472, Bradi3g35570, Bradi3g32885, Bradi5g08162, Bradi1g36890, Bradi1g09200, Bradi2g48760, Bradi1g32160, Bradi2g39377, Bradi2g21850, Bradi5g14163, Bradi2g07100, Bradi2g16785, Bradi5g26238, Bradi3g20730, Bradi1g12065,
Bradi2g25085, Bradi3g46247, Bradi2g00831, Bradi1g06695, Bradi3g48875, Bradi2g34210, Bradi3g28637, Bradi1g45354, Bradi3g56763, Bradi5g01934, Bradi5g09517, Bradi1g59695, Bradi2g20240, Bradi1g55163, Bradi1g50705, Bradi4g28612, Bradi4g07075, Bradi0135s00100, Bradi1g58835, Bradi2g03370, Bradi2g05107, Bradi4g22777, Bradi5g13700, Bradi1g41825, Bradi4g13550,
Bradi4g01601, Bradi2g62496, Bradi1g36830, Bradi1g15482, Bradi2g36779, Bradi5g25660, Bradi2g08627, Bradi5g18241, Bradi2g39247, Bradi3g40565, Bradi2g41995, Bradi3g20793, Bradi1g34360, Bradi5g01751, Bradi1g21280, Bradi2g55213, Bradi1g26250, Bradi1g46820, Bradi4g03800, Bradi3g32255, Bradi1g02200, Bradi1g45420, Bradi2g12566, Bradi4g43061, Bradi3g11560,
Bradi3g61016, Bradi1g00366, Bradi2g23730, Bradi3g31556, Bradi1g09830, Bradi1g37642, Bradi1g22370, Bradi1g35493, Bradi1g56190, Bradi4g25151, Bradi5g10777, Bradi1g45410, Bradi1g27813, Bradi3g43684, Bradi3g18390, Bradi2g41930, Bradi3g13291, Bradi4g44642, Bradi3g23230, Bradi3g43155, Bradi4g11170, Bradi1g77820, Bradi4g11571, Bradi2g39940, Bradi1g43152,
Bradi5g17790, Bradi2g33100, Bradi2g17810, Bradi1g57322, Bradi2g35730, Bradi3g17992, Bradi1g11785, Bradi1g07260, Bradi4g00770, Bradi3g03700, Bradi1g64630, Bradi3g02800, Bradi1g08250, Bradi1g46500, Bradi2g45983, Bradi2g25355, Bradi1g11410, Bradi1g42750, Bradi2g04890, Bradi3g38777, Bradi1g11860, Bradi4g17100, Bradi4g43450, Bradi4g35246, Bradi2g24280,
Bradi2g29882, Bradi1g37706, Bradi2g57697, Bradi1g72690, Bradi4g43660, Bradi1g13090, Bradi1g59210, Bradi1g50780, Bradi5g16797, Bradi2g18576, Bradi3g01037, Bradi5g24825, Bradi5g12296, Bradi1g01380, Bradi5g10477, Bradi4g35202, Bradi2g34620, Bradi4g26713, Bradi2g52566, Bradi5g03836, Bradi5g09900, Bradi2g62520, Bradi3g08647, Bradi3g32703, Bradi1g76610,
Bradi1g29422, Bradi1g06740, Bradi3g52970, Bradi4g08490, Bradi3g27046, Bradi1g72191, Bradi3g60594, Bradi2g46085, Bradi3g22707, Bradi3g45690, Bradi4g21710, Bradi4g02340, Bradi3g13527, Bradi3g44863, Bradi5g01186, Bradi5g02120, Bradi3g48610, Bradi1g45884, Bradi4g27210, Bradi4g25035, Bradi5g13440, Bradi5g23544, Bradi3g44194, Bradi4g30630, Bradi1g45250,
Bradi2g60245, Bradi2g32856, Bradi1g04970, Bradi1g00666, Bradi3g09340, Bradi1g09455, Bradi1g22425, Bradi4g19697, Bradi1g31530, Bradi3g14690, Bradi4g41802, Bradi4g22166, Bradi1g00234, Bradi1g49285, Bradi1g68550, Bradi2g25560, Bradi3g60040, Bradi4g18990, Bradi2g23413, Bradi3g35280, Bradi3g50040, Bradi4g02600, Bradi3g34203, Bradi4g09237, Bradi2g15187,
Bradi3g45607, Bradi3g54830, Bradi1g76835, Bradi5g03090, Bradi1g24625, Bradi3g10910, Bradi4g23800, Bradi4g05375, Bradi3g41596, Bradi2g35723, Bradi1g02338, Bradi2g07775, Bradi1g73058, Bradi5g06622, Bradi1g29857, Bradi1g01686, Bradi3g57657, Bradi4g16487, Bradi3g12957, Bradi1g56215, Bradi1g27310, Bradi4g00270, Bradi3g43730, Bradi5g13823, Bradi1g44241,
Bradi5g10190, Bradi4g03710, Bradi3g02210, Bradi5g07666, Bradi2g38210, Bradi1g69360, Bradi1g36150, Bradi4g03767, Bradi1g23040, Bradi2g03807, Bradi4g11597, Bradi4g37755, Bradi3g05437, Bradi1g13475, Bradi3g41872, Bradi5g11240, Bradi1g25410, Bradi3g21210, Bradi3g59860, Bradi5g08376, Bradi4g29852, Bradi4g09973, Bradi2g02390, Bradi1g46560, Bradi3g42110,
Bradi2g25843, Bradi2g12320, Bradi4g28010, Bradi3g05200, Bradi1g57000, Bradi2g14780, Bradi2g20665, Bradi1g04040, Bradi2g15172, Bradi1g60460, Bradi1g29812, Bradi1g28484, Bradi5g26360, Bradi1g62980, Bradi3g50850, Bradi3g34207, Bradi4g29021, Bradi2g07801, Bradi5g22260, Bradi3g18380, Bradi4g36503, Bradi3g09350, Bradi4g16463, Bradi1g67910, Bradi3g27822,
Bradi4g29660, Bradi3g39100, Bradi2g42313, Bradi2g40920, Bradi1g60490, Bradi5g23720, Bradi3g08070, Bradi3g28872, Bradi4g24508, Bradi4g28955, Bradi5g26670, Bradi3g53508, Bradi1g00990, Bradi2g54460, Bradi5g07817, Bradi1g75290, Bradi2g18396, Bradi4g09144, Bradi3g31350, Bradi1g01942, Bradi1g37742, Bradi1g42707, Bradi2g23530, Bradi2g48426, Bradi1g57770,
Bradi4g25610, Bradi5g07357, Bradi1g28105, Bradi3g01070, Bradi4g02317, Bradi3g04940, Bradi1g30799, Bradi4g39764, Bradi1g31502, Bradi5g08871, Bradi1g71010, Bradi5g04105, Bradi3g32850, Bradi1g44075, Bradi1g22480, Bradi3g07860, Bradi1g21940, Bradi4g21912, Bradi4g14582, Bradi2g09216, Bradi3g59330, Bradi1g53660, Bradi1g36032, Bradi3g35732, Bradi2g53865,
Bradi3g19788, Bradi3g48320, Bradi2g57140, Bradi2g04729, Bradi3g47366, Bradi1g32150, Bradi1g34533, Bradi4g41970, Bradi3g01706, Bradi3g12805, Bradi4g05930, Bradi3g41160, Bradi1g77491, Bradi4g25890, Bradi1g41705, Bradi4g38800, Bradi2g40100, Bradi1g66270, Bradi1g60300, Bradi5g09270, Bradi5g27170, Bradi3g33957, Bradi3g03468, Bradi1g59380, Bradi1g38666,
Bradi2g31540, Bradi4g03950, Bradi4g02312, Bradi2g34314, Bradi2g32905, Bradi3g45000, Bradi1g55194, Bradi4g20620, Bradi2g08410, Bradi4g26920, Bradi2g08826, Bradi2g07760, Bradi3g42080, Bradi5g01943, Bradi3g26221, Bradi3g07170, Bradi3g28498, Bradi2g43980, Bradi3g02200, Bradi3g20490, Bradi1g54790, Bradi4g10074, Bradi1g20500, Bradi3g06566, Bradi4g30785,
Bradi5g01360, Bradi3g51740, Bradi5g22930, Bradi3g34930, Bradi4g00730, Bradi4g42152, Bradi4g27230, Bradi1g12677, Bradi5g21658, Bradi3g20514, Bradi5g27580, Bradi1g00560, Bradi3g15210, Bradi2g26600, Bradi2g18900, Bradi2g61485, Bradi4g17023, Bradi1g69063, Bradi2g51123, Bradi2g02432, Bradi2g57760, Bradi5g16026, Bradi3g19500, Bradi4g27580, Bradi1g75020,
Bradi3g25600, Bradi1g16500, Bradi1g61955, Bradi3g37600, Bradi2g59980, Bradi1g77860, Bradi3g28648, Bradi1g08190, Bradi4g26970, Bradi4g28727, Bradi2g24490, Bradi2g53680, Bradi5g02218, Bradi4g16970, Bradi2g20186, Bradi2g56703, Bradi1g22530, Bradi5g00297, Bradi3g31677, Bradi3g21461, Bradi4g04344, Bradi1g31494, Bradi4g40750, Bradi2g39074, Bradi3g49270,
Bradi2g61330, Bradi1g57154, Bradi1g16710, Bradi1g12675, Bradi4g34637, Bradi3g16871, Bradi2g10180, Bradi1g67660, Bradi1g55990, Bradi2g37817, Bradi2g08087, Bradi1g34385, Bradi2g36992, Bradi4g23030, Bradi3g35617, Bradi2g20190, Bradi4g32530, Bradi1g53000, Bradi3g45010, Bradi2g36920, Bradi1g02735, Bradi4g09155, Bradi3g41711, Bradi3g51980, Bradi1g59400,
Bradi4g29285, Bradi2g21955, Bradi3g08900, Bradi5g15270, Bradi1g42033, Bradi1g70650, Bradi1g23691, Bradi1g51740, Bradi3g13020, Bradi2g19130, Bradi2g05960, Bradi4g25080, Bradi4g05400, Bradi1g61063, Bradi4g38380, Bradi1g38205, Bradi4g40040, Bradi3g43287, Bradi1g75795, Bradi4g18938, Bradi1g16980, Bradi5g20810, Bradi3g31870, Bradi2g37993, Bradi3g39170,
Bradi3g02667, Bradi4g09148, Bradi2g47965, Bradi1g59053, Bradi1g60182, Bradi2g52840, Bradi4g39736, Bradi3g57653, Bradi2g27908, Bradi1g14330, Bradi1g57780, Bradi4g00250, Bradi4g13310, Bradi2g35472, Bradi3g44276, Bradi5g26350, Bradi4g25136, Bradi1g71220, Bradi1g66810, Bradi2g20150, Bradi5g10268, Bradi2g25374, Bradi5g01286, Bradi1g65451, Bradi1g59978,
Bradi2g53880, Bradi2g37435, Bradi4g13820, Bradi3g41030, Bradi1g57205, Bradi2g08920, Bradi3g32170, Bradi2g13520, Bradi1g07942, Bradi4g20695, Bradi1g56983, Bradi4g12895, Bradi2g53040, Bradi4g27680, Bradi3g31834, Bradi1g05810, Bradi1g44976, Bradi1g23851, Bradi2g51670, Bradi1g00455, Bradi1g44096, Bradi2g53650, Bradi5g14860, Bradi5g03442, Bradi4g25857,
Bradi2g44330, Bradi5g24020, Bradi3g30690, Bradi4g05540, Bradi1g69176, Bradi1g48747, Bradi5g16572, Bradi2g38938, Bradi4g23760, Bradi3g26175, Bradi2g37460, Bradi2g36370, Bradi1g45680, Bradi3g04387, Bradi1g50540, Bradi1g55514, Bradi1g06691, Bradi4g09832, Bradi1g44170, Bradi3g34612, Bradi1g47175, Bradi2g17445, Bradi2g35231, Bradi1g29240, Bradi1g21230,
Bradi1g63750, Bradi4g03720, Bradi5g02231, Bradi2g04520, Bradi4g39430, Bradi1g77873, Bradi4g15770, Bradi2g03051, Bradi2g42000, Bradi1g60950, Bradi3g40280, Bradi2g46180, Bradi3g12847, Bradi4g16590, Bradi1g07320, Bradi1g09050, Bradi1g00820, Bradi5g01150, Bradi4g15425, Bradi3g35257, Bradi4g03380, Bradi1g64740, Bradi4g02322, Bradi5g10440, Bradi4g36233,
Bradi4g29205, Bradi2g23126, Bradi3g11150, Bradi4g27450, Bradi5g06504, Bradi4g09130, Bradi3g13384, Bradi4g38220, Bradi2g25600, Bradi3g32320, Bradi4g43107, Bradi4g11076, Bradi1g58870, Bradi5g11676, Bradi4g01850, Bradi1g08697, Bradi3g30127, Bradi1g69670, Bradi2g24920, Bradi5g04846, Bradi4g17498, Bradi3g51610, Bradi3g50700, Bradi4g20690, Bradi2g58667,
Bradi3g35720, Bradi1g21730, Bradi3g19082, Bradi4g14721, Bradi2g57720, Bradi1g03240, Bradi1g01820, Bradi4g39960, Bradi2g25729, Bradi3g60956, Bradi1g27874, Bradi1g20055, Bradi4g13222, Bradi2g54697, Bradi4g08310, Bradi4g14234, Bradi3g44230, Bradi2g61940, Bradi2g26900, Bradi3g30990, Bradi4g24529, Bradi2g07010, Bradi3g42850, Bradi5g11315, Bradi3g10390,
Bradi3g53280, Bradi2g10550, Bradi1g07717, Bradi1g23800, Bradi1g67650, Bradi3g36590, Bradi2g29916, Bradi1g57002, Bradi2g48000, Bradi2g14770, Bradi2g42855, Bradi3g07480, Bradi2g37990, Bradi1g70540, Bradi3g56020, Bradi2g39911, Bradi2g24901, Bradi3g38790, Bradi4g10213, Bradi4g14230, Bradi4g26600, Bradi1g21810, Bradi3g16100, Bradi3g36660, Bradi3g43010,
Bradi2g53060, Bradi1g44387, Bradi3g49385, Bradi4g11670, Bradi1g77547, Bradi1g72850, Bradi3g28190, Bradi2g60070, Bradi4g33835, Bradi3g33900, Bradi3g57667
